# Protein modification > ADP-ribosylation > poly(ADP-ribose) glycohydrolase (PARG)

Organism: Arabidopsis thaliana
Source: MapMan bin assignment (Mercator4 X4, Ensembl Plants 39)

Genes assigned to this bin (2):
- PARG2 (poly(ADP-ribose) glycohydrolase 2)
- TEJ (Poly (ADP-ribose) glycohydrolase (PARG))

Identifier: 18.5.2
Parent bin: Protein modification > ADP-ribosylation
